7,8-dihydroneopterin triphosphate biosynthesis in Gelidibacter sediminis

Class: Cofactor biosynthesis. Proteins placed by automatic annotation (unreviewed entries).

Sub-pathway: 7,8-dihydroneopterin triphosphate from GTP
Step 1 of 1: GTP cyclohydrolase I (EC 3.5.4.16). Genes: folE (BXY82_2835, A0A4R7PJP0), folE (BXY82_1868, A0A4R7PXZ2), folE (BXY82_2011, A0A4R7PZT0)
  GTP + H2O = 7,8-dihydroneopterin 3'-triphosphate + formate + H(+) [RHEA:17473]
